Organism: Vibrio sagamiensis NBRC 104589. Proteins placed by automatic annotation (unreviewed entries).

Sub-pathway: sulfite from sulfate
Step 1 of 3: sulfate adenylyltransferase (EC 2.7.7.4). Genes: cysD (VSA01S_31290, A0A511QIL0), cysN (VSA01S_31280, A0A511QIV0)
  sulfate + ATP + H(+) = adenosine 5'-phosphosulfate + diphosphate [RHEA:18133]
Step 2 of 3: adenylyl-sulfate kinase (EC 2.7.1.25). Genes: cysC (VSA01S_31260, A0A511QI74)
  adenosine 5'-phosphosulfate + ATP = 3'-phosphoadenylyl sulfate + ADP + H(+) [RHEA:24152]
Step 3 of 3: phosphoadenylyl-sulfate reductase (thioredoxin) (EC 1.8.4.8). Genes: cysH (VSA01S_28400, A0A511QHF3)
  [thioredoxin]-disulfide + sulfite + adenosine 3',5'-bisphosphate + 2 H(+) = [thioredoxin]-dithiol + 3'-phosphoadenylyl sulfate [RHEA:11724]

Sub-pathway: hydrogen sulfide from sulfite (NADPH route)
Step 1 of 1: assimilatory sulfite reductase (NADPH) (EC 1.8.1.2). Genes: cysI (VSA01S_28390, A0A511QHR6), cysJ (VSA01S_28380, A0A511QHV8)
  hydrogen sulfide + 3 NADP(+) + 3 H2O = sulfite + 3 NADPH + 4 H(+) [RHEA:13801]

Pathway: hydrogen sulfide biosynthesis (sulfur metabolism) in Vibrio sagamiensis NBRC 104589.
